L-proline biosynthesis I

Organism: Zea mays CML322
Source: MaizeGDB_E2P2_CML322 E2P2 pathway table (computationally predicted pathway/genome database)

Reactions in order:
1. L-glutamate + ATP => γ-L-glutamyl 5-phosphate + ADP (EC 2.7.2.11; GLUTKIN-RXN)
   enzyme: glutamate 5-kinase, encoded by Zm00025ab142800, Zm00025ab191280, Zm00025ab300760, Zm00025ab360630, Zm00025ab381480
2. γ-L-glutamyl 5-phosphate + NADPH + H+ => L-glutamate 5-semialdehyde + phosphate + NADP+ (EC 1.2.1.41; GLUTSEMIALDEHYDROG-RXN)
   enzyme: glutamate-5-semialdehyde dehydrogenase, encoded by Zm00025ab142800, Zm00025ab191280, Zm00025ab300760, Zm00025ab360630, Zm00025ab381480
3. L-glutamate 5-semialdehyde <=> H+ + H2O + (S)-1-pyrroline-5-carboxylate (SPONTPRO-RXN; spontaneous)
4. (S)-1-pyrroline-5-carboxylate + NAD(P)H + 2 H+ => L-proline + NAD(P)+ (EC 1.5.1.2; PYRROLINECARBREDUCT-RXN)
   enzyme: pyrroline-5-carboxylate reductase, encoded by Zm00025ab146430

Genes (6): Zm00025ab142800, Zm00025ab191280, Zm00025ab300760, Zm00025ab360630, Zm00025ab381480, Zm00025ab146430

Identifier: PROSYN-PWY
Pathway class: L-proline Biosynthesis
Linked pathways: L-glutamate -> L-glutamate Biosynthesis
Evidence in the reference record: experimental
